# One carbon pool by folate - Eremothecium cymbalariae
KEGG pathway erc00670
Organism: Eremothecium cymbalariae (Eukaryotes > Fungi > Ascomycetes > Saccharomycetes)
Derived from the reference map by orthology, which does not show that the pathway is active here.
Only part of this genome's gene assignments is listed here.
Class: Metabolism > Metabolism of cofactors and vitamins

C1-unit interconversion, eukaryotes (module M00141, complete in this genome):
Step 1: Tetrahydrofolate <=> 5,10-Methylenetetrahydrofolate. 5,10-Methylenetetrahydrofolate + Glycine + H2O <=> Tetrahydrofolate + L-Serine (R00945, EC 2.1.2.1). Catalysed by glycine hydroxymethyltransferase: Ecym_1505, Ecym_6310.
Step 2: 5,10-Methylenetetrahydrofolate <=> 5,10-Methenyltetrahydrofolate. 5,10-Methylenetetrahydrofolate + NADP+ <=> 5,10-Methenyltetrahydrofolate + NADPH (R01220, EC 1.5.1.5). Catalysed by methylenetetrahydrofolate dehydrogenase (NADP+) / methenyltetrahydrofolate cyclohydrolase / formyltetrahydrofolate synthetase: Ecym_7378, Ecym_7435. Alternatively: 5,10-Methylenetetrahydrofolate + NAD+ <=> 5,10-Methenyltetrahydrofolate + NADH (R01218, EC 1.5.1.15). Catalysed by methylenetetrahydrofolate dehydrogenase (NAD+): Ecym_4047.
Step 3: 5,10-Methenyltetrahydrofolate <=> 10-Formyltetrahydrofolate. 5,10-Methenyltetrahydrofolate + H2O <=> 10-Formyltetrahydrofolate + H+ (R01655, EC 3.5.4.9). Catalysed by methylenetetrahydrofolate dehydrogenase (NADP+) / methenyltetrahydrofolate cyclohydrolase / formyltetrahydrofolate synthetase: Ecym_7378, Ecym_7435.
Step 4: 10-Formyltetrahydrofolate <=> Tetrahydrofolate. Tetrahydrofolate + Formate + ATP <=> ADP + Orthophosphate + 10-Formyltetrahydrofolate (R00943, EC 6.3.4.3). Catalysed by methylenetetrahydrofolate dehydrogenase (NADP+) / methenyltetrahydrofolate cyclohydrolase / formyltetrahydrofolate synthetase: Ecym_7378, Ecym_7435.

Cysteine biosynthesis, homocysteine + serine => cysteine (module M00338, complete in this genome):
Step 1: L-Serine + L-Homocysteine => L-Cystathionine. L-Serine + L-Homocysteine <=> L-Cystathionine + H2O (R01290, EC 4.2.1.22). Catalysed by cystathionine beta-synthase: Ecym_7341.
Step 2: L-Cystathionine => L-Cysteine. L-Cystathionine + H2O <=> L-Cysteine + Ammonia + 2-Oxobutanoate (R01001, EC 4.4.1.1). Catalysed by cystathionine gamma-lyase: Ecym_2629.

Methionine degradation (module M00035, partly present):
Step 1: L-Methionine => S-Adenosyl-L-methionine. Orthophosphate + Diphosphate + S-Adenosyl-L-methionine <=> ATP + L-Methionine + H2O (R00177, EC 2.5.1.6). Catalysed by S-adenosylmethionine synthetase: Ecym_1063.
Step 2: S-Adenosyl-L-methionine => S-Adenosyl-L-homocysteine. Reaction R04858.
Step 3: S-Adenosyl-L-homocysteine => L-Homocysteine. S-Adenosyl-L-homocysteine + H2O <=> Adenosine + L-Homocysteine (R00192, EC 3.13.2.1). Catalysed by adenosylhomocysteinase: Ecym_2575.
Step 4: L-Serine + L-Homocysteine => L-Cystathionine. Reaction R01290 (Ecym_7341), as in step 1 of module M00338.

Further reactions:
- 5,10-Methylenetetrahydrofolate => 5-Methyltetrahydrofolate. 5-Methyltetrahydrofolate + NADP+ <=> 5,10-Methylenetetrahydrofolate + NADPH + H+ (R01224, EC 1.5.1.53). Catalysed by methylenetetrahydrofolate reductase (NADPH): Ecym_1400, Ecym_3063.
- 5,10-Methylenetetrahydrofolate <=> Dihydrofolate. dUMP + 5,10-Methylenetetrahydrofolate <=> Dihydrofolate + dTMP (R02101, EC 2.1.1.45). Catalysed by thymidylate synthase: Ecym_4042.
- Dihydrofolate <=> Tetrahydrofolate. Tetrahydrofolate + NAD+ <=> Dihydrofolate + NADH + H+ (R00936, EC 1.5.1.3). Catalysed by dihydrofolate reductase: Ecym_2414.
- Dihydrofolate <=> Tetrahydrofolate. Tetrahydrofolate + NADP+ <=> Dihydrofolate + NADPH + H+ (R00939, EC 1.5.1.3). Catalysed by dihydrofolate reductase: Ecym_2414.
- Folinic acid => 5,10-Methenyltetrahydrofolate. ATP + Folinic acid + H+ <=> ADP + Orthophosphate + 5,10-Methenyltetrahydrofolate (R02301, EC 6.3.3.2). Catalysed by 5-formyltetrahydrofolate cyclo-ligase: Ecym_7477.
- 5,10-Methenyltetrahydrofolate => Tetrahydrofolate. 5'-Phosphoribosylglycinamide + 5,10-Methenyltetrahydrofolate + H2O <=> 5'-Phosphoribosyl-N-formylglycinamide + Tetrahydrofolate (R04326, EC 2.1.2.2). Catalysed by phosphoribosylglycinamide formyltransferase: Ecym_5459.
- 10-Formyltetrahydrofolate <=> Tetrahydrofolate. 10-Formyltetrahydrofolate + 5'-Phosphoribosylglycinamide <=> Tetrahydrofolate + 5'-Phosphoribosyl-N-formylglycinamide (R04325, EC 2.1.2.2). Catalysed by phosphoribosylglycinamide formyltransferase: Ecym_5459.
- 10-Formyltetrahydrofolate <=> Tetrahydrofolate. 10-Formyltetrahydrofolate + 1-(5'-Phosphoribosyl)-5-amino-4-imidazolecarboxamide <=> Tetrahydrofolate + 1-(5'-Phosphoribosyl)-5-formamido-4-imidazolecarboxamide (R04560, EC 2.1.2.3). Catalysed by phosphoribosylaminoimidazolecarboxamide formyltransferase / IMP cyclohydrolase: Ecym_6085.
- L-Homocysteine => L-Methionine. S-Methyl-L-methionine + L-Homocysteine <=> 2 L-Methionine (R11063, EC 2.1.1.10). Catalysed by homocysteine S-methyltransferase: Ecym_4612.
- Folate => Tetrahydrofolate. Tetrahydrofolate + 2 NAD+ <=> Folate + 2 NADH + 2 H+ (R00937, EC 1.5.1.3). Catalysed by dihydrofolate reductase: Ecym_2414.
- Folate => Tetrahydrofolate. Tetrahydrofolate + 2 NADP+ <=> Folate + 2 NADPH + 2 H+ (R00940, EC 1.5.1.3). Catalysed by dihydrofolate reductase: Ecym_2414.
- Folate <=> Dihydrofolate. Dihydrofolate + NAD+ <=> Folate + NADH + H+ (R02235, EC 1.5.1.3). Catalysed by dihydrofolate reductase: Ecym_2414.
- Folate <=> Dihydrofolate. Dihydrofolate + NADP+ <=> Folate + NADPH + H+ (R02236, EC 1.5.1.3). Catalysed by dihydrofolate reductase: Ecym_2414.

Other genes on the map:
- Ecym_1455: hypothetical protein [K00382; EC 1.8.1.4]

Modules complete in this genome:
- C1-unit interconversion, eukaryotes (M00141)
- Cysteine biosynthesis, homocysteine + serine => cysteine (M00338)
